Pentose phosphate pathway in Mycobacterium novum

Class: Carbohydrate degradation. Proteins placed by automatic annotation (unreviewed entries).

Sub-pathway: D-ribose 5-phosphate from D-ribulose 5-phosphate (non-oxidative stage)
Step 1 of 1: ribose-5-phosphate isomerase (EC 5.3.1.6). Genes: rpiB (MNVM_04460, A0A7I7JHG5)
  aldehydo-D-ribose 5-phosphate = D-ribulose 5-phosphate [RHEA:14657]

Sub-pathway: D-glyceraldehyde 3-phosphate and beta-D-fructose 6-phosphate from D-ribose 5-phosphate and D-xylulose 5-phosphate (non-oxidative stage)
Step 2 of 3: transaldolase (EC 2.2.1.2). Genes: tal (MNVM_37850, A0A7I7JTT5)
  D-sedoheptulose 7-phosphate + D-glyceraldehyde 3-phosphate = D-erythrose 4-phosphate + beta-D-fructose 6-phosphate [RHEA:17053]

Sub-pathway: D-ribulose 5-phosphate from D-glucose 6-phosphate (oxidative stage)
Step 1 of 3: glucose-6-phosphate dehydrogenase (NADP(+)) (EC 1.1.1.49); glucose-6-phosphate dehydrogenase [NAD(P)(+)] (EC 1.1.1.363). Genes: zwf2 (MNVM_37840, A0A7I7JSF0), zwf1 (MNVM_40760, A0A7I7JT29)
  D-glucose 6-phosphate + NADP(+) = 6-phospho-D-glucono-1,5-lactone + NADPH + H(+) [RHEA:15841]
Step 2 of 3: 6-phosphogluconolactonase (EC 3.1.1.31). Genes: pgl (MNVM_37820, A0A7I7JTX3)
  6-phospho-D-glucono-1,5-lactone + H2O = 6-phospho-D-gluconate + H(+) [RHEA:12556]
Step 3 of 3: phosphogluconate dehydrogenase (NADP(+)-dependent, decarboxylating) (EC 1.1.1.44). Genes: gnd1 (MNVM_41140, A0A7I7JTD3)
  6-phospho-D-gluconate + NADP(+) = D-ribulose 5-phosphate + CO2 + NADPH [RHEA:10116]
